Organism: Amborella trichopoda
Source: MapMan bin assignment (PLAZA 5.0)

Genes assigned to this bin (1):
- ATR0057G039

MapMan bin: Photosynthesis > photophosphorylation > photosystem II > assembly > protein-folding catalyst (FKBP20-2)
Identifier: 1.1.1.3.26
Parent bin: Photosynthesis > photophosphorylation > photosystem II > assembly
